Autophagy - other - Agelaius tricolor (tricolored blackbird)
KEGG pathway atrc04136
Organism: Agelaius tricolor (tricolored blackbird) (Eukaryotes > Animals > Birds > Passeriformes)
The steps and any description are KEGG's general ones. This genome's genes are matched to them by orthology.
Only part of this genome's gene assignments is listed here.
Class: Cellular Processes > Transport and catabolism

[Interactions and regulation (reference wiring, genes placed by orthology)]
RPTOR binds MTOR.
MTOR binds MLST8.
The complex of RPTOR + MTOR + MLST8 inhibits the complex of ULK2 + ATG13 + ATG101 by phosphorylation.
The complex of RPTOR + MTOR + MLST8 activates IGBP1.
IGBP1 activates PPP2CB/PPP2CA.
PPP2CB/PPP2CA inhibits the complex of ULK2 + ATG13 + ATG101 by dephosphorylation.
ULK2 activates ATG13.
ATG13 binds ATG101.
PIK3C3 activates 1-Phosphatidyl-D-myo-inositol by phosphorylation.
ATG10 activates ATG12.
ATG5 binds ATG12.
ATG16L1 binds the complex of ATG12 + ATG5.
The complex of ATG16L1 + ATG12 + ATG5 indirectly activates GABARAP/GABARAPL1/GABARAPL2.
The complex of ATG16L1 + ATG12 + ATG5 activates ATG3.
ATG3 activates GABARAP/GABARAPL1/GABARAPL2.
ATG4D group (ATG4D, ATG4C, ATG4B, ATG4A) activates GABARAP/GABARAPL1/GABARAPL2.
ATG4D group inhibits the complex of GABARAP/GABARAPL1/GABARAPL2 + Phosphatidylethanolamine.
ATG7 activates ATG12 and GABARAP/GABARAPL1/GABARAPL2.

[Genes]
PIK3C3 (139589374): phosphatidylinositol 3-kinase [K00914; EC 2.7.1.137]
PPP2CB (139592006): serine/threonine-protein phosphatase 2A catalytic subunit [K04382; EC 3.1.3.16]
PPP2CA (139597663): serine/threonine-protein phosphatase 2A catalytic subunit [K04382; EC 3.1.3.16]
MTOR (139600534): serine/threonine-protein kinase mTOR [K07203; EC 2.7.11.1]
RPTOR (139602043): regulatory associated protein of mTOR [K07204]
MLST8 (139598424): target of rapamycin complex subunit LST8 [K08266]
ULK2 (139599925): serine/threonine-protein kinase ULK2 [K08269; EC 2.7.11.1]
ATG13 (139590184): autophagy-related protein 13 [K08331]
PIK3R4 (139591178): phosphoinositide-3-kinase, regulatory subunit 4 [K08333; EC 2.7.11.1]
BECN1 (139601806): beclin [K08334]
ATG12 (139588780): ubiquitin-like protein ATG12 [K08336]
ATG7 (139596051): ubiquitin-like modifier-activating enzyme ATG7 [K08337]
ATG5 (139599422): autophagy protein 5 isoform X1 [K08339]
GABARAP (139587061): gamma-aminobutyric acid receptor-associated protein isoform X1 [K08341]
GABARAPL1 (139587901): gamma-aminobutyric acid receptor-associated protein-like 1 [K08341]
GABARAPL2 (139596567): gamma-aminobutyric acid receptor-associated protein-like 2 [K08341]
ATG4D (139585938): cysteine protease ATG4 [K08342; EC 3.4.22.-]
ATG4C (139594572): cysteine protease ATG4 [K08342; EC 3.4.22.-]
ATG4B (139594796): cysteine protease ATG4 [K08342; EC 3.4.22.-]
ATG4A (139597299): cysteine protease ATG4 [K08342; EC 3.4.22.-]
ATG3 (139592940): ubiquitin-like-conjugating enzyme ATG3 [K08343]
IGBP1 (139597195): immunoglobulin-binding protein 1 [K17606]
ATG10 (139604089): ubiquitin-like-conjugating enzyme ATG10 [K17888]
ATG16L1 (139594860): autophagy-related protein 16-1 isoform X1 [K17890]
ATG2B (139589800): autophagy-related protein 2 [K17906]
ATG9A (139593768): autophagy-related protein 9 [K17907]
ATG9B (139605015): autophagy-related protein 9 [K17907]
WIPI2 (139598040): autophagy-related protein 18 [K17908]
WIPI1 (139601991): autophagy-related protein 18 [K17908]
ATG101 (139604834): autophagy-related protein 101 [K19730]
